Organism: Solanum lycopersicum
Source: LycoCyc Gramene table (computationally predicted pathway/genome database)

Reactions in order:
1. (2E,6E)-farnesyl diphosphate + 7 3-methylbut-3-en-1-yl diphosphate => all-trans-decaprenyl diphosphate + 7 diphosphate (EC 2.5.1.91)
   no enzyme is linked to this step in the database
2. all-trans-decaprenyl diphosphate + 4-hydroxybenzoate => 3-decaprenyl-4-hydroxybenzoate + diphosphate (EC 2.5.1.39)
   enzyme: 4-hydroxybenzoate nonaprenyltransferase, encoded by SGN-U583985
3. 3-decaprenyl-4-hydroxybenzoate + dioxygen + NADPH + H+ => 3,4-dihydroxy-5-all-trans-decaprenylbenzoate + H2O + NADP+ (EC 1.14.13)
   no enzyme is linked to this step in the database
4. S-adenosyl-L-methionine + 3,4-dihydroxy-5-all-trans-decaprenylbenzoate => H+ + 3-methoxy-4-hydroxy-5-all-trans-decaprenylbenzoate + S-adenosyl-L-homocysteine (EC 2.1.1.114)
   no enzyme is linked to this step in the database
5. H+ + 3-methoxy-4-hydroxy-5-all-trans-decaprenylbenzoate => 6-(all-trans-decaprenyl)-2-methoxy-phenol + CO2 (EC 4.1.1)
   no enzyme is linked to this step in the database
6. 6-(all-trans-decaprenyl)-2-methoxy-phenol + dioxygen + NADPH + H+ => all trans-decaprenyl-2-methoxy-6-1,4-benzoquinol + H2O + NADP+ (EC 1.14.13)
   no enzyme is linked to this step in the database
7. S-adenosyl-L-methionine + all trans-decaprenyl-2-methoxy-6-1,4-benzoquinol => H+ + 6-methoxy-3-methyl-2-all-trans-decaprenyl-1,4-benzoquinol + S-adenosyl-L-homocysteine (EC 2.1.1.201)
   no enzyme is linked to this step in the database
8. 6-methoxy-3-methyl-2-all-trans-decaprenyl-1,4-benzoquinol + dioxygen + a reduced two electron carrier => 3-demethylubiquinol-10 + H2O + an oxidized electron carrier (EC 1.14.99.60)
   no enzyme is linked to this step in the database
9. S-adenosyl-L-methionine + 3-demethylubiquinol-10 => H+ + ubiquinol-10 + S-adenosyl-L-homocysteine (EC 2.1.1.64)
   enzyme: 3-nonaprenyl-4,5-dihydroxybenzoate methyltransferase||3-demethylubiquinone-9 3-O-methyltransferase||nonaprenyldihydroxybenzoate methyltransferase||hexaprenyldihydroxybenzoate methyltransferase, encoded by SGN-U564286

Genes (2): SGN-U583985, SGN-U564286

The pathway described above is: ubiquinone-10 biosynthesis (eukaryotic)

Identifier: PWY-5872
Synonyms: Q10 biosynthesis; ubiquinone-10 biosynthesis (eukaryotic)
Pathway class: Ubiquinol Biosynthesis
Evidence in the reference record: computational

Summary (from the reference record of this pathway):
Summary from MetaCyc: General Background Ubiquinone (also known as coenzyme Q) is an isoprenoid quinone that functions as an electron carrier in membranes. In eukaryotes ubiquinone is found mostly within the inner mitochondrial membrane, where it functions in respiratory electron transport, transferring two electrons from either complex I (NADH dehydrogenase) or complex II (succinate-ubiquinone reductase) to complex III (bc1 complex). The quinone nucleus of ubiquinone is derived directly from 4-hydroxybenzoate, while the isoprenoid subunits of the polyisoprenoid tail are synthesized via the methylerythritol phosphate pathway I, which feeds isoprene units into the Polyprenyl Biosynthesis pathways. The number of isoprenoid subunits in the ubiquinone side chain vary in different species. For example, Saccharomyces cerevisiae has 6 such subunits, Escherichia coli K12 has 8, rat and mouse have 9, and Homo sapiens has 10. The ubiquinones are often named according to the number of carbons in the side chain (e.g. ubi-30) or the number of isoprenoid subunits (e.g. Q-10). Following addition of the polyprenyl tail, the product (4-hydroxy-3-polyprenylbenzoate), is processed in three steps, namely decarboxylation, oxidation, and methylation. The prokaryotic and eukaryotic pathways differ in the order of these steps: in eukaryotes the compound is oxidized and methylated prior to decarboxylation; in prokaryotes the compound is first decarboxylated, followed by oxidation and methylation. The ubiquinone biosynthesis pathway has been elucidated primarily by the use of mutant strains that accumulate pathway intermediates; some of the enzymes in this pathway have not been biochemically characterized. About This Pathway ubiquinone-10 (Q-10) is the main quinone in many eukaryotic organisms, including humans. Lower eukaryotes that were reported to contain Q-10 include the mold Neurospora crassa [PMID 13673033], the fission yeast Schizosaccharomyces pombe [PMID 9133618, 14519123], many species of smut fungi from the genus Ustilago and related species, such as Graphiola phoenicis and Tilletia caries, and fungi belonging to the orders Onygenales and Eurotiales [PMID 10768477]. Higher eukaryotes that are known to synthesize Q-10 include green plants, such as Spinacia oleracea (spinach), Medicago sativa (alfalfa), Solanum tuberosum (potato) and Zea mays (corn) [PMID 13673033], insects, such as the Lepitopteran Sphinx ligustri, the hawk-moth Agrius cingulata and the Cleopteran Coccinella [PMID 13713121], amphibians (such as the bull frog Rana catesbeiana) [PMID 13673033], birds (such as the chicken Gallus gallus) [PMID 13673033], and mammals, including Bos taurus (cow), Ovis aries (sheep), Sus scrofa (pig) and humans [PMID 13673033]. For the biosynthesis of Q-10 in prokaryotes, see ubiquinol-10 biosynthesis (prokaryotic).
